Carbohydrate-active enzymes of one genome, by CAZy family (locus or protein name [GenBank protein]).
Glycoside Hydrolases (GH) in 14 proteins; GlycosylTransferases (GT) in 8 proteins; Carbohydrate Esterases (CE) in 1 proteins; Carbohydrate-Binding Modules (CBM) in 2 proteins

GH23 (3): KAE74_02335 [UJM40712.1]; KAE74_07460 [UJM40214.1]; KAE74_01130 [UJM40512.1]
GH24 (5): KAE74_01015 (fragment) [UJM40993.1]; KAE74_03905 [UJM40950.1]; KAE74_03555 [UJM40896.1]; KAE74_01110 [UJM40509.1]; KAE74_06470 [UJM40037.1]
GH103 (1): KAE74_05885 [UJM39933.1]
GHnc (3): KAE74_04410 [UJM39676.1]; KAE74_05385 [UJM39845.1]; KAE74_00745 [UJM40456.1]
GT4 (1): KAE74_02485 [UJM40739.1]
GT19 (1): KAE74_08135 (LpxB) [UJM40335.1]
GT28 (1): KAE74_02285 (MurG) [UJM40704.1]
GT30 (1): KAE74_06345 (WaaA) [UJM40017.1]
GT51 (2): KAE74_00870 [UJM40479.1]; KAE74_07310 [UJM40187.1]
GT84+GH189+GH94 (1): KAE74_05455 [UJM39859.1]
GT119 (1): KAE74_02290 [UJM40705.1]
CE11 (1): KAE74_02250 [UJM40697.1]
CBM50 (2): KAE74_05315 (LysM) [UJM39834.1]; KAE74_07775 [UJM40269.1]

Together, these records describe Bartonella henselae ATCC49882T var-2/ Houston-I.